A KEGG organism pathway
Organism: Pseudoalteromonas spongiae (Prokaryotes > Bacteria > other Gammaproteobacteria > Pseudoalteromonas)
Genes are placed on KEGG's reference pathway by orthology. The organism may not use every step.

## Genes
- mutS (PSPO_a0694): DNA mismatch repair protein MutS [K03555]
- mutL (PSPO_a0500): DNA mismatch repair protein MutL [K03572]
- mutH (PSPO_a0855): DNA mismatch repair protein MutH [K03573]
- uvrD (PSPO_a0042): DNA helicase II / ATP-dependent DNA helicase PcrA [K03657; EC 5.6.2.4]
- sbcB (PSPO_a1865): exodeoxyribonuclease I [K01141; EC 3.1.11.1]
- xseA (PSPO_a2512): exodeoxyribonuclease VII large subunit [K03601; EC 3.1.11.6]
- xseB (PSPO_a2303): exodeoxyribonuclease VII small subunit [K03602; EC 3.1.11.6]
- recJ (PSPO_a0812): single-stranded-DNA-specific exonuclease [K07462; EC 3.1.-.-]
- ssb (PSPO_a3033): single-strand DNA-binding protein [K03111]
- dnaE (PSPO_a2108): DNA polymerase III subunit alpha [K02337; EC 2.7.7.7]
- dnaN (PSPO_a0002): DNA polymerase III subunit beta [K02338; EC 2.7.7.7]
- dnaX (PSPO_a2040): DNA polymerase III subunit gamma/tau [K02343; EC 2.7.7.7]
- holA (PSPO_a1265): DNA polymerase III subunit delta [K02340; EC 2.7.7.7]
- holB (PSPO_a1794): DNA polymerase III subunit delta' [K02341; EC 2.7.7.7]
- dnaQ (PSPO_b0039): DNA polymerase III subunit epsilon [K02342; EC 2.7.7.7]
- dnaQ (PSPO_a2534): DNA polymerase III subunit epsilon [K02342; EC 2.7.7.7]
- dnaQ (PSPO_a1196): DNA polymerase III subunit epsilon [K02342; EC 2.7.7.7]
- holC (PSPO_a2267): DNA polymerase III subunit chi [K02339; EC 2.7.7.7]
- ligA (PSPO_a1981): DNA ligase (NAD+) [K01972; EC 6.5.1.2]
- dam (PSPO_a2836): DNA adenine methylase [K06223; EC 2.1.1.72]

Name of this pathway: Mismatch repair - Pseudoalteromonas spongiae
KEGG pathway pspo03430
Class: Genetic Information Processing > Replication and repair

DNA mismatch repair (MMR) is a highly conserved biological pathway that plays a key role in maintaining genomic stability. MMR corrects DNA mismatches generated during DNA replication, thereby preventing mutations from becoming permanent in dividing cells. MMR also suppresses homologous recombination and was recently shown to play a role in DNA damage signaling. Defects in MMR are associated with genome-wide instability, predisposition to certain types of cancer including HNPCC, resistance to certain chemotherapeutic agents, and abnormalities in meiosis and sterility in mammalian systems. The Escherichia coli MMR pathway has been extensively studied and is well characterized. In E. coli, the mismatch-activated MutS-MutL-ATP complex licenses MutH to incise the nearest unmethylated GATC sequence. UvrD and an exonuclease generate a gap. This gap is filled by pol III and DNA ligase. The GATC sites are then methylated by Dam. Several human MMR proteins have been identified based on their homology to E. coli MMR proteins. These include human homologs of MutS and MutL. Although E. coli MutS and MutL proteins are homodimers, human MutS and MutL homologs are heterodimers. The role of hemimethylated dGATC sites as a signal for strand discrimination is not conserved from E. coli to human. Human MMR is presumed to be nick-directed in vivo, and is thought to discriminate daughter and template strands using a strand-specific nick.
